DTDP-L-rhamnose biosynthesis in Desulfocucumis palustris

Class: Carbohydrate biosynthesis. Proteins placed by automatic annotation (unreviewed entries).

Member: dTDP-4-dehydrorhamnose 3,5-epimerase (EC 5.1.3.13). Genes: DCCM_0485 (A0A2L2XEP0)
  dTDP-4-dehydro-6-deoxy-alpha-D-glucose = dTDP-4-dehydro-beta-L-rhamnose [RHEA:16969]
Other members. Genes: DCCM_2521 (A0A2L2XBD8)
